Carbohydrate-active enzymes of one genome, by CAZy family (locus or protein name [GenBank protein]).
Glycoside Hydrolases (GH) in 111 proteins; GlycosylTransferases (GT) in 82 proteins; Polysaccharide Lyases (PL) in 6 proteins; Carbohydrate Esterases (CE) in 7 proteins; Auxiliary Activitys (AA) in 3 proteins; Carbohydrate-Binding Modules (CBM) in 50 proteins

GH1 (6): SAMN04489733_0530 [SDU02924.1]; SAMN04489733_6022 [SDU55688.1]; SAMN04489733_1577 [SDU15155.1]; SAMN04489733_1493 [SDU14172.1]; SAMN04489733_1947 [SDU19486.1]; SAMN04489733_7124 [SDU61914.1]
GH2 (3): SAMN04489733_2345 [SDU24229.1]; SAMN04489733_1512 (fragment) [SDU14380.1]; SAMN04489733_8419 [SDU69022.1]
GH2+CBM35 (1): SAMN04489733_0667 [SDU04487.1]
GH2+CBM42+CBM42 (1): SAMN04489733_1631 [SDU15796.1]
GH3 (6): SAMN04489733_7504 [SDU64033.1]; SAMN04489733_4580 [SDU46216.1]; SAMN04489733_6677 [SDU59369.1]; SAMN04489733_2481 [SDU25865.1]; SAMN04489733_4989 [SDU49307.1]; SAMN04489733_0935 [SDU07690.1]
GH3+CBM6 (1): SAMN04489733_2480 [SDU25854.1]
GH4 (1): SAMN04489733_4771 [SDU47714.1]
GH5 (2): SAMN04489733_2631 [SDU27618.1]; SAMN04489733_1943 [SDU19440.1]
GH6 (2): SAMN04489733_1876 [SDU18668.1]; SAMN04489733_6840 [SDU60295.1]
GH8 (1): SAMN04489733_4229 [SDU43635.1]
GH9 (1): SAMN04489733_4896 [SDU48624.1]
GH12 (1): SAMN04489733_2479 [SDU25836.1]
GH13 (2): SAMN04489733_3917 [SDU41138.1]; SAMN04489733_2307 [SDU23790.1]
GH15 (3): SAMN04489733_4280 [SDU44010.1]; SAMN04489733_6843 [SDU60313.1]; SAMN04489733_6922 [SDU60759.1]
GH15+CBM20 (1): SAMN04489733_1011 [SDU08584.1]
GH16 (1): SAMN04489733_2596 [SDU27250.1]
GH16+CBM13 (1): SAMN04489733_7122 [SDU61903.1]
GH16+CBM6 (1): SAMN04489733_5963 [SDU55351.1]
GH18 (3): SAMN04489733_4900 [SDU48654.1]; SAMN04489733_2879 [SDU30481.1]; SAMN04489733_3336 [SDU35424.1]
GH18+CBM12 (1): SAMN04489733_3063 [SDU32581.1]
GH20 (2): SAMN04489733_7407 [SDU63488.1]; SAMN04489733_0704 [SDU04932.1]
GH20+CBM5 (1): SAMN04489733_3804 [SDU40202.1]
GH25 (4): SAMN04489733_7420 [SDU63567.1]; SAMN04489733_8239 [SDU68078.1]; SAMN04489733_6467 [SDU58195.1]; SAMN04489733_6468 [SDU58201.1]
GH27+CBM51 (1): SAMN04489733_2610 [SDU27354.1]
GH28 (1): SAMN04489733_7545 [SDU64257.1]
GH29 (2): SAMN04489733_7027 [SDU61372.1]; SAMN04489733_2327 [SDU24032.1]
GH29+CBM32+CBM35+CBM35 (1): SAMN04489733_0677 [SDU04601.1]
GH30+CBM13 (1): SAMN04489733_7121 [SDU61897.1]
GH31 (2): SAMN04489733_2483 [SDU25893.1]; SAMN04489733_0613 [SDU03886.1]
GH33 (1): SAMN04489733_2798 [SDU29546.1]
GH35 (1): SAMN04489733_1561 [SDU14941.1]
GH36 (1): SAMN04489733_2140 [SDU21824.1]
GH39 (3): SAMN04489733_6851 [SDU60349.1]; SAMN04489733_6569 [SDU58778.1]; SAMN04489733_1017 [SDU08657.1]
GH43 (3): SAMN04489733_2164 [SDU22106.1]; SAMN04489733_2502 [SDU26119.1]; SAMN04489733_0321 [SDU00682.1]
GH43+CBM42 (1): SAMN04489733_1511 [SDU14369.1]
GH46 (1): SAMN04489733_4094 [SDU42565.1]
GH51 (2): SAMN04489733_1560 [SDU14929.1]; SAMN04489733_1510 [SDU14356.1]
GH57 (1): SAMN04489733_8423 [SDU69043.1]
GH64 (1): SAMN04489733_6856 [SDU60383.1]
GH65 (1): SAMN04489733_0189 [SDT99310.1]
GH75 (1): SAMN04489733_5391 [SDU52045.1]
GH76 (2): SAMN04489733_4619 [SDU46530.1]; SAMN04489733_6370 [SDU57658.1]
GH84 (1): SAMN04489733_2442 [SDU25424.1]
GH88 (1): SAMN04489733_4210 [SDU43486.1]
GH92 (2): SAMN04489733_1727 [SDU16898.1]; SAMN04489733_8365 [SDU68733.1]
GH93 (1): SAMN04489733_5356 [SDU51847.1]
GH95 (2): SAMN04489733_0783 [SDU05901.1]; SAMN04489733_0782 [SDU05889.1]
GH105 (1): SAMN04489733_4203 [SDU43435.1]
GH109 (1): SAMN04489733_2375 [SDU24604.1]
GH141 (1): SAMN04489733_1710 [SDU16702.1]
GH171 (1): SAMN04489733_6676 [SDU59361.1]
GH178 (1): SAMN04489733_2988 [SDU31723.1]
GH184 (5): SAMN04489733_1332 [SDU12350.1]; SAMN04489733_5648 [SDU53546.1]; SAMN04489733_4735 [SDU47442.1]; SAMN04489733_3567 [SDU37876.1]; SAMN04489733_8840 [SDU71120.1]
GHnc (8): SAMN04489733_7475 [SDU63865.1]; SAMN04489733_0834 [SDU06496.1]; SAMN04489733_6430 [SDU57994.1]; SAMN04489733_3319 [SDU35240.1]; SAMN04489733_1444 [SDU13573.1]; SAMN04489733_7467 [SDU63818.1]; SAMN04489733_7426 [SDU63599.1]; SAMN04489733_0210 [SDT99520.1]
GHnc+CBM50 (1): SAMN04489733_6978 [SDU61083.1]
GT1 (16): SAMN04489733_8209 [SDU67910.1]; SAMN04489733_0981 [SDU08222.1]; SAMN04489733_4224 [SDU43595.1]; SAMN04489733_4431 [SDU45054.1]; SAMN04489733_2787 [SDU29415.1]; SAMN04489733_4434 [SDU45083.1]; SAMN04489733_0373 [SDU01264.1]; SAMN04489733_1004 [SDU08502.1]; SAMN04489733_4433 [SDU45073.1]; SAMN04489733_4404 [SDU44846.1]; SAMN04489733_5020 [SDU49544.1]; SAMN04489733_4304 [SDU44170.1]; SAMN04489733_1861 [SDU18479.1]; SAMN04489733_6409 [SDU57878.1]; SAMN04489733_0944 [SDU07795.1]; SAMN04489733_3619 [SDU38457.1]
GT2 (21): SAMN04489733_2667 [SDU28036.1]; SAMN04489733_7948 [SDU66478.1]; SAMN04489733_7828 [SDU65851.1]; SAMN04489733_5371 [SDU51932.1]; SAMN04489733_2690 [SDU28294.1]; SAMN04489733_6577 [SDU58825.1]; SAMN04489733_1824 [SDU18044.1]; SAMN04489733_6574 [SDU58808.1]; SAMN04489733_5702 [SDU53865.1]; SAMN04489733_4925 [SDU48834.1]; SAMN04489733_7620 [SDU64676.1]; SAMN04489733_5848 [SDU54663.1]; SAMN04489733_3781 [SDU40006.1]; SAMN04489733_7196 [SDU62321.1]; SAMN04489733_1489 [SDU14116.1]; SAMN04489733_4928 [SDU48858.1]; SAMN04489733_7554 [SDU64312.1]; SAMN04489733_3870 [SDU40765.1]; SAMN04489733_5841 [SDU54625.1]; SAMN04489733_5175 [SDU50631.1]; SAMN04489733_2668 [SDU28050.1]
GT2+GTnc (1): SAMN04489733_4929 [SDU48866.1]
GT4 (19): SAMN04489733_4927 [SDU48851.1]; SAMN04489733_5883 [SDU54879.1]; SAMN04489733_2986 [SDU31702.1]; SAMN04489733_5388 [SDU52030.1]; SAMN04489733_5446 [SDU52358.1]; SAMN04489733_5985 [SDU55472.1]; SAMN04489733_4591 [SDU46313.1]; SAMN04489733_2666 [SDU28029.1]; SAMN04489733_4926 [SDU48843.1]; SAMN04489733_1359 [SDU12628.1]; SAMN04489733_0818 [SDU06296.1]; SAMN04489733_5706 [SDU53888.1]; SAMN04489733_5380 [SDU51982.1]; SAMN04489733_4586 [SDU46271.1]; SAMN04489733_8418 [SDU69016.1]; SAMN04489733_4930 [SDU48872.1]; SAMN04489733_0063 [SDT97952.1]; SAMN04489733_5502 [SDU52693.1]; SAMN04489733_5445 [SDU52349.1]
GT9 (2): SAMN04489733_2691 [SDU28305.1]; SAMN04489733_2675 [SDU28126.1]
GT20 (1): SAMN04489733_6844 [SDU60317.1]
GT28 (1): SAMN04489733_3485 [SDU37013.1]
GT35 (1): SAMN04489733_8372 [SDU68771.1]
GT39 (1): SAMN04489733_7415 [SDU63536.1]
GT51 (5): SAMN04489733_6211 [SDU56730.1]; SAMN04489733_8651 [SDU70172.1]; SAMN04489733_4279 [SDU44005.1]; SAMN04489733_6207 [SDU56705.1]; SAMN04489733_6627 [SDU59084.1]
GT53 (1): SAMN04489733_4156 [SDU43064.1]
GT81 (2): SAMN04489733_4892 [SDU48596.1]; SAMN04489733_2982 [SDU31655.1]
GT87 (5): SAMN04489733_8314 [SDU68476.1]; SAMN04489733_4947 [SDU49000.1]; SAMN04489733_7032 [SDU61403.1]; SAMN04489733_4946 [SDU48991.1]; SAMN04489733_4495 [SDU45546.1]
GT89 (1): SAMN04489733_6222 [SDU56790.1]
GT119 (2): SAMN04489733_3486 [SDU37019.1]; SAMN04489733_6057 [SDU55880.1]
GTnc (2): SAMN04489733_5831 [SDU54571.1]; SAMN04489733_2665 [SDU28013.1]
PL6 (2): SAMN04489733_8624 [SDU70036.1]; SAMN04489733_2328 [SDU24043.1]
PL8 (1): SAMN04489733_0800 [SDU06084.1]
PL12 (1): SAMN04489733_5383 [SDU51998.1]
PL31 (1): SAMN04489733_4717 (fragment) [SDU47303.1]
CE1 (2): SAMN04489733_6669 (fragment) [SDU59319.1]; SAMN04489733_7503 [SDU64027.1]
CE4 (1): SAMN04489733_4389 [SDU44741.1]
CE9 (1): SAMN04489733_6390 [SDU57777.1]
CE14 (3): SAMN04489733_4105 [SDU42650.1]; SAMN04489733_7538 [SDU64215.1]; SAMN04489733_7615 [SDU64649.1]
AA10 (2): SAMN04489733_2503 [SDU26132.1]; SAMN04489733_4605 [SDU46424.1]
AA10+CBM12 (1): SAMN04489733_6353 [SDU57562.1]
CBM2 (2): SAMN04489733_2332 [SDU24088.1]; SAMN04489733_1672 [SDU16266.1]
CBM2+GH18 (3): SAMN04489733_8295 [SDU68379.1]; SAMN04489733_8294 [SDU68371.1]; SAMN04489733_2149 [SDU21935.1]
CBM2+PL31 (1): SAMN04489733_1673 [SDU16272.1]
CBM5+GH19 (1): SAMN04489733_5078 [SDU49960.1]
CBM6 (1): SAMN04489733_4515 [SDU45697.1]
CBM12 (3): SAMN04489733_2313 [SDU23858.1]; SAMN04489733_4493 [SDU45532.1]; SAMN04489733_0898 [SDU07263.1]
CBM13 (4): SAMN04489733_5820 [SDU54508.1]; SAMN04489733_4455 [SDU45245.1]; SAMN04489733_3714 [SDU39376.1]; SAMN04489733_1990 [SDU20003.1]
CBM13+GH55 (1): SAMN04489733_4265 [SDU43891.1]
CBM16+GH18 (2): SAMN04489733_4191 [SDU43346.1]; SAMN04489733_8293 [SDU68366.1]
CBM32 (6): SAMN04489733_4474 [SDU45390.1]; SAMN04489733_1802 [SDU17782.1]; SAMN04489733_6051 [SDU55850.1]; SAMN04489733_4511 [SDU45670.1]; SAMN04489733_1803 [SDU17788.1]; SAMN04489733_8278 [SDU68284.1]
CBM32+CBM32+GH87 (2): SAMN04489733_8308 [SDU68444.1]; SAMN04489733_2427 [SDU25232.1]
CBM32+GH92 (1): SAMN04489733_1733 [SDU16968.1]
CBM35 (2): SAMN04489733_2979 [SDU31614.1]; SAMN04489733_2388 [SDU24755.1]
CBM35+GH5 (1): SAMN04489733_0211 [SDT99530.1]
CBM42 (2): SAMN04489733_0055 [SDT97867.1]; SAMN04489733_0056 [SDT97874.1]
CBM50 (1): SAMN04489733_5668 [SDU53666.1]
CBM50+CBM50 (1): SAMN04489733_1316 [SDU12180.1]
CBM56+GH55 (1): SAMN04489733_1680 [SDU16363.1]

Together, these records describe Amycolatopsis keratiniphila FH 1893.